# Platelet-derived growth factor receptor alpha (Pdgfra, UniProt P20786)

Organism: Rattus norvegicus
EC: 2.7.10.1

## Function
Tyrosine-protein kinase that acts as a cell-surface receptor for PDGFA, PDGFB and PDGFC and plays an essential role in the regulation of embryonic development, cell proliferation, survival and chemotaxis. Depending on the context, promotes or inhibits cell proliferation and cell migration. Plays an important role in the differentiation of bone marrow-derived mesenchymal stem cells. Required for normal skeleton development and cephalic closure during embryonic development. Required for normal development of the mucosa lining the gastrointestinal tract, and for recruitment of mesenchymal cells and normal development of intestinal villi. Plays a role in cell migration and chemotaxis in wound healing. Plays a role in platelet activation, secretion of agonists from platelet granules, and in thrombin-induced platelet aggregation. Binding of its cognate ligands - homodimeric PDGFA, homodimeric PDGFB, heterodimers formed by PDGFA and PDGFB or homodimeric PDGFC -leads to the activation of several signaling cascades; the response depends on the nature of the bound ligand and is modulated by the formation of heterodimers between PDGFRA and PDGFRB. Phosphorylates PIK3R1, PLCG1, and PTPN11. Activation of PLCG1 leads to the production of the cellular signaling molecules diacylglycerol and inositol 1,4,5-trisphosphate, mobilization of cytosolic Ca(2+) and the activation of protein kinase C. Phosphorylates PIK3R1, the regulatory subunit of phosphatidylinositol 3-kinase, and thereby mediates activation of the AKT1 signaling pathway. Mediates activation of HRAS and of the MAP kinases MAPK1/ERK2 and/or MAPK3/ERK1. Promotes activation of STAT family members STAT1, STAT3 and STAT5A and/or STAT5B. Receptor signaling is down-regulated by protein phosphatases that dephosphorylate the receptor and its down-stream effectors, and by rapid internalization of the activated receptor (By similarity).

## Regulation
Platelet-derived growth factor receptor alpha activates (+) PI3K